7-cyano-7-deazaguanine biosynthesis in Dehalococcoides mccartyi 195

Class: Purine metabolism. Proteins placed by automatic annotation (unreviewed entries).

Member: 6-carboxytetrahydropterin synthase (EC 4.1.2.50). Genes: DET1605 (Q3Z649)
  7,8-dihydroneopterin 3'-triphosphate + H2O = 6-carboxy-5,6,7,8-tetrahydropterin + triphosphate + acetaldehyde + 2 H(+) [RHEA:27966]
